Organism: Duncaniella dubosii. Proteins placed by automatic annotation (unreviewed entries).

Member: glycine hydroxymethyltransferase (EC 2.1.2.1). Genes: glyA (E7747_01065, A0A4P7VZL8)
  (6R)-5,10-methylene-5,6,7,8-tetrahydrofolate + glycine + H2O = (6S)-5,6,7,8-tetrahydrofolate + L-serine [RHEA:15481]
Member: methenyltetrahydrofolate cyclohydrolase (EC 3.5.4.9); methylenetetrahydrofolate dehydrogenase (NADP(+)) (EC 1.5.1.5). Genes: folD (E7747_13765, A0A4P7W6Q4)
  (6R)-5,10-methenyltetrahydrofolate + H2O = (6R)-10-formyltetrahydrofolate + H(+) [RHEA:23700]
  (6R)-5,10-methylene-5,6,7,8-tetrahydrofolate + NADP(+) = (6R)-5,10-methenyltetrahydrofolate + NADPH [RHEA:22812]

Pathway: tetrahydrofolate interconversion (one-carbon metabolism) in Duncaniella dubosii.
